(R)-mevalonate biosynthesis in Anopheles melas

Class: Metabolic intermediate biosynthesis. Proteins placed by automatic annotation (unreviewed entries).

Sub-pathway: (R)-mevalonate from acetyl-CoA
Step 2 of 3: hydroxymethylglutaryl-CoA synthase (EC 2.3.3.10). Genes: AMEC008844 (A0A182U419)
  acetoacetyl-CoA + acetyl-CoA + H2O = (3S)-3-hydroxy-3-methylglutaryl-CoA + CoA + H(+) [RHEA:10188]
Step 3 of 3: hydroxymethylglutaryl-CoA reductase (NADPH) (EC 1.1.1.34). Genes: AMEC014688 (A0A182U6A0)
  (R)-mevalonate + 2 NADP(+) + CoA = (3S)-3-hydroxy-3-methylglutaryl-CoA + 2 NADPH + 2 H(+) [RHEA:15989]
